# Chromatin organisation > post-translational histone modification > histone acetylation > HD1-type histone deacetylase family > class-I histone deacetylase activities > HHP1-HDA6 histone deacetylation complex

Organism: Oryza sativa Japonica Group
Source: MapMan bin assignment (MapMan store resource 541)

Chromatin organisation > post-translational histone modification > histone acetylation > HD1-type histone deacetylase family > class-I histone deacetylase activities > HHP1-HDA6 histone deacetylation complex > component HHP1 (1):
- LOC4351201 (protein ALP1-like)

Chromatin organisation > post-translational histone modification > histone acetylation > HD1-type histone deacetylase family > class-I histone deacetylase activities > HHP1-HDA6 histone deacetylation complex > deacetylase component (HDA6) (1):
- LOC4345332 (histone deacetylase 6)

Chromatin organisation > post-translational histone modification > histone acetylation > HD1-type histone deacetylase family > class-I histone deacetylase activities > HHP1-HDA6 histone deacetylation complex > component MBD1/4 (2):
LOC4338748, LOC4338749

Chromatin organisation > post-translational histone modification > histone acetylation > HD1-type histone deacetylase family > class-I histone deacetylase activities > HHP1-HDA6 histone deacetylation complex > component MBD2 (2):
LOC112939372, LOC4347452

Chromatin organisation > post-translational histone modification > histone acetylation > HD1-type histone deacetylase family > class-I histone deacetylase activities > HHP1-HDA6 histone deacetylation complex > component SANT (2):
- LOC4332820 (uncharacterized LOC4332820)
- LOC4343640 (uncharacterized LOC4343640)

Identifier: 12.3.2.3.1.3
Parent bin: Chromatin organisation > post-translational histone modification > histone acetylation > HD1-type histone deacetylase family > class-I histone deacetylase activities
Child terms with annotated genes: Chromatin organisation > post-translational histone modification > histone acetylation > HD1-type histone deacetylase family > class-I histone deacetylase activities > HHP1-HDA6 histone deacetylation complex > component HHP1 (1); Chromatin organisation > post-translational histone modification > histone acetylation > HD1-type histone deacetylase family > class-I histone deacetylase activities > HHP1-HDA6 histone deacetylation complex > deacetylase component (HDA6) (1); Chromatin organisation > post-translational histone modification > histone acetylation > HD1-type histone deacetylase family > class-I histone deacetylase activities > HHP1-HDA6 histone deacetylation complex > component MBD1/4 (2); Chromatin organisation > post-translational histone modification > histone acetylation > HD1-type histone deacetylase family > class-I histone deacetylase activities > HHP1-HDA6 histone deacetylation complex > component MBD2 (2); Chromatin organisation > post-translational histone modification > histone acetylation > HD1-type histone deacetylase family > class-I histone deacetylase activities > HHP1-HDA6 histone deacetylation complex > component SANT (2)
